A KEGG organism pathway
Organism: Sphingomonas sabuli (Prokaryotes > Bacteria > Alphaproteobacteria > Sphingomonas)
The steps and any description are KEGG's general ones. This genome's genes are matched to them by orthology.

[Reaction sequence 1 (genes listed for only part of it)]
(1) GTP => 2,5-Diamino-6-(5-phospho-D-ribosylamino)pyrimidin-4(3H)-one. GTP + 4 H2O <=> Formate + 2,5-Diamino-6-(5-phospho-D-ribosylamino)pyrimidin-4(3H)-one + 2 Orthophosphate (R00425, EC 3.5.4.25). Catalysed by GTP cyclohydrolase II: ribA (H8M03_08570); 3,4-dihydroxy 2-butanone 4-phosphate synthase / GTP cyclohydrolase II: ribB (H8M03_08900).
(2) 2,5-Diamino-6-(5-phospho-D-ribosylamino)pyrimidin-4(3H)-one => 5-Amino-6-(5'-phosphoribosylamino)uracil. 2,5-Diamino-6-(5-phospho-D-ribosylamino)pyrimidin-4(3H)-one + H2O <=> 5-Amino-6-(5'-phosphoribosylamino)uracil + Ammonia (R03459, EC 3.5.4.26). Catalysed by diaminohydroxyphosphoribosylaminopyrimidine deaminase / 5-amino-6-(5-phosphoribosylamino)uracil reductase: ribD (H8M03_08890).
(3) 5-Amino-6-(5'-phosphoribosylamino)uracil => 5-Amino-6-(5'-phospho-D-ribitylamino)uracil. 5-Amino-6-(5'-phospho-D-ribitylamino)uracil + NADP+ <=> 5-Amino-6-(5'-phosphoribosylamino)uracil + NADPH + H+ (R03458, EC 1.1.1.193). Catalysed by diaminohydroxyphosphoribosylaminopyrimidine deaminase / 5-amino-6-(5-phosphoribosylamino)uracil reductase: ribD.
(4) 5-Amino-6-(5'-phospho-D-ribitylamino)uracil => 5-Amino-6-(1-D-ribitylamino)uracil. Reaction R07280. No gene is listed for this step.
(5) New starting compound: D-Ribulose 5-phosphate => L-3,4-Dihydroxybutan-2-one 4-phosphate. D-Ribulose 5-phosphate <=> L-3,4-Dihydroxybutan-2-one 4-phosphate + Formate (R07281, EC 4.1.99.12). Catalysed by 3,4-dihydroxy 2-butanone 4-phosphate synthase / GTP cyclohydrolase II: ribB.
(6) 5-Amino-6-(1-D-ribitylamino)uracil + L-3,4-Dihydroxybutan-2-one 4-phosphate => 6,7-Dimethyl-8-(D-ribityl)lumazine. 5-Amino-6-(1-D-ribitylamino)uracil + L-3,4-Dihydroxybutan-2-one 4-phosphate <=> 6,7-Dimethyl-8-(D-ribityl)lumazine + 2 H2O + Orthophosphate (R04457, EC 2.5.1.78). Catalysed by 6,7-dimethyl-8-ribityllumazine synthase: H8M03_08905.
(7) 6,7-Dimethyl-8-(D-ribityl)lumazine => Riboflavin. 2 6,7-Dimethyl-8-(D-ribityl)lumazine <=> Riboflavin + 5-Amino-6-(1-D-ribitylamino)uracil (R00066, EC 2.5.1.9). Catalysed by riboflavin synthase: H8M03_08895.
(8) Riboflavin => FMN. ATP + Riboflavin <=> ADP + FMN (R00549, EC 2.7.1.26). Catalysed by riboflavin kinase / FMN adenylyltransferase: H8M03_10855.
(9) FMN => FAD. ATP + FMN <=> Diphosphate + FAD (R00161, EC 2.7.7.2). Catalysed by riboflavin kinase / FMN adenylyltransferase: H8M03_10855.

[Further reactions]
* Dimethylallyl diphosphate => Dimethylallyl phosphate. Dimethylallyl diphosphate + H2O <=> Dimethylallyl phosphate + Orthophosphate (R12896, EC 3.6.1.-). Catalysed by ADP-ribose diphosphatase: H8M03_02095.

[Compounds on the reference map, across all species]
FAD; GTP; FMN; D-Ribulose 5-phosphate; Dimethylallyl diphosphate; Riboflavin; Ribitol; Reduced riboflavin; 5-Amino-6-(5'-phosphoribosylamino)uracil; 2,5-Diamino-6-(5-phospho-D-ribosylamino)pyrimidin-4(3H)-one; FADH2; Prenol; Lumichrome; Reduced FMN; Dimethylbenzimidazole; 6,7-Dimethyl-8-(D-ribityl)lumazine; 5-Amino-6-(5'-phospho-D-ribitylamino)uracil; 5-Amino-6-(1-D-ribitylamino)uracil; 7-Hydroxy-6-methyl-8-ribityllumazine; L-3,4-Dihydroxybutan-2-one 4-phosphate; 2-Amino-5-formylamino-6-(5-phospho-D-ribosylamino)pyrimidin-4(3H)-one; 2,5-Diamino-6-(5-phospho-D-ribitylamino)pyrimidin-4(3H)-one; Dimethylallyl phosphate; Prenylated FMNH2

The pathway described above: Riboflavin metabolism - Sphingomonas sabuli
KEGG pathway ssau00740
Class: Metabolism > Metabolism of cofactors and vitamins

[Related pathways]
* Pentose phosphate pathway; Pentose and glucuronate interconversions; Purine metabolism; Porphyrin metabolism; Terpenoid backbone biosynthesis
